Gluconeogenesis in Panaeolus cyanescens

Class: Carbohydrate biosynthesis. Proteins placed by automatic annotation (unreviewed entries).

Member: triose-phosphate isomerase (EC 5.3.1.1). Genes: CVT24_010271 (A0A409X2T4)
  D-glyceraldehyde 3-phosphate = dihydroxyacetone phosphate [RHEA:18585]
Member: phosphoenolpyruvate carboxykinase (ATP) (EC 4.1.1.49). Genes: CVT24_004102 (A0A409Y647)
  oxaloacetate + ATP = phosphoenolpyruvate + ADP + CO2 [RHEA:18617]
Member: pyruvate carboxylase (EC 6.4.1.1). Genes: CVT24_011210 (A0A409VHZ9)
  hydrogencarbonate + pyruvate + ATP = oxaloacetate + ADP + phosphate + H(+) [RHEA:20844]
